Lysine degradation - Phyllobacterium zundukense
KEGG pathway pht00310
Organism: Phyllobacterium zundukense (Prokaryotes > Bacteria > Alphaproteobacteria > Phyllobacterium)
The steps and any description are KEGG's general ones. This genome's genes are matched to them by orthology.
Class: Metabolism > Amino acid metabolism

## Lysine degradation, bacteria, L-lysine => glutarate => succinate/acetyl-CoA (module M00957, partly present)
1) L-Lysine => 5-Aminopentanamide. Reaction R00449. No gene is listed for this step.
2) 5-Aminopentanamide => 5-Aminopentanoate. Reaction R02273. No gene is listed for this step.
3) 5-Aminopentanoate <=> 5-Oxopentanoate. 5-Aminopentanoate + 2-Oxoglutarate <=> 5-Oxopentanoate + L-Glutamate (R02274, EC 2.6.1.48). Catalysed by 4-aminobutyrate aminotransferase / (S)-3-amino-2-methylpropionate transaminase / 5-aminovalerate transaminase: BLM14_26820.
4) 5-Oxopentanoate <=> Glutarate. 5-Oxopentanoate + NAD+ + H2O <=> Glutarate + NADH + H+ (R02401, EC 1.2.1.20). Catalysed by succinate-semialdehyde dehydrogenase / glutarate-semialdehyde dehydrogenase: gabD (BLM14_05695), gabD (BLM14_20665), BLM14_21655, gabD (BLM14_24770), gabD (BLM14_26645), gabD (BLM14_27610).
5) Glutarate + 2-Oxoglutarate => (S)-2-Hydroxyglutarate + Succinate. Reaction R12216. No gene is listed for this step.
6) (S)-2-Hydroxyglutarate => 2-Oxoglutarate. Reaction R12217. No gene is listed for this step.
7) From the product of step 4: Glutarate => Glutaryl-CoA. Glutarate + Succinyl-CoA <=> Glutaryl-CoA + Succinate (R13035, EC 2.8.3.-). Catalysed by glutaryl-CoA transferase: BLM14_04665.
8) Glutaryl-CoA => Crotonoyl-CoA. Glutaryl-CoA + Electron-transferring flavoprotein <=> Crotonoyl-CoA + Reduced electron-transferring flavoprotein + CO2 (R02488, EC 1.3.8.6). Catalysed by glutaryl-CoA dehydrogenase: BLM14_13815.
9) Crotonoyl-CoA => (S)-3-Hydroxybutanoyl-CoA. (S)-3-Hydroxybutanoyl-CoA <=> Crotonoyl-CoA + H2O (R03026, EC 4.2.1.17). Catalysed by enoyl-CoA hydratase: BLM14_15510; 3-hydroxyacyl-CoA dehydrogenase / enoyl-CoA hydratase / 3-hydroxybutyryl-CoA epimerase: BLM14_15070.
10) (S)-3-Hydroxybutanoyl-CoA <=> Acetoacetyl-CoA. (S)-3-Hydroxybutanoyl-CoA + NAD+ <=> Acetoacetyl-CoA + NADH + H+ (R01975, EC 1.1.1.35). Catalysed by 3-hydroxyacyl-CoA dehydrogenase / enoyl-CoA hydratase / 3-hydroxybutyryl-CoA epimerase: BLM14_15070.
11) Acetoacetyl-CoA => Acetyl-CoA. 2 Acetyl-CoA <=> CoA + Acetoacetyl-CoA (R00238, EC 2.3.1.9). Catalysed by acetyl-CoA C-acetyltransferase: BLM14_00785, BLM14_12745, BLM14_15075.

## Further reactions
  L-Pipecolate => (S)-2,3,4,5-Tetrahydropyridine-2-carboxylate. (S)-2,3,4,5-Tetrahydropyridine-2-carboxylate <=> L-Pipecolate (R08414). Catalysed by L-pipecolate oxidase: BLM14_15965.
  L-2-Aminoadipate 6-semialdehyde <=> L-2-Aminoadipate (R13037). Catalysed by L-aminoadipate-semialdehyde dehydrogenase: BLM14_15980.
  2-Oxoadipate => (R)-2-Hydroxyglutarate. 2-Oxoadipate + Oxygen <=> (R)-2-Hydroxyglutarate + CO2 (R13011, EC 1.13.11.93). Catalysed by 2-oxoadipate dioxygenase/decarboxylase: BLM14_15975.
  [Dihydrolipoyllysine-residue succinyltransferase] S-glutaryldihydrolipoyllysine => Glutaryl-CoA. Glutaryl-CoA + Enzyme N6-(dihydrolipoyl)lysine <=> CoA + [Dihydrolipoyllysine-residue succinyltransferase] S-glutaryldihydrolipoyllysine (R02571, EC 2.3.1.61). Catalysed by 2-oxoglutarate dehydrogenase E2 component (dihydrolipoamide succinyltransferase): BLM14_19215.
  Enzyme N6-(dihydrolipoyl)lysine => Enzyme N6-(lipoyl)lysine. Enzyme N6-(dihydrolipoyl)lysine + NAD+ <=> Enzyme N6-(lipoyl)lysine + NADH + H+ (R07618, EC 1.8.1.4). Catalysed by dihydrolipoyl dehydrogenase: BLM14_07855, BLM14_08420, BLM14_19235.
  5-Aminopentanal => 5-Aminopentanoate. 5-Aminopentanal + NAD+ + H2O <=> 5-Aminopentanoate + NADH + H+ (R12215, EC 1.2.1.19). Catalysed by aminobutyraldehyde dehydrogenase: BLM14_23570.
  D-Lysine <=> 6-Amino-2-oxohexanoate. D-Lysine + 2-Oxo acid <=> 6-Amino-2-oxohexanoate + D-Amino acid (R02851, EC 2.6.1.21). Catalysed by D-alanine transaminase: BLM14_08580, BLM14_26365.
  4-Trimethylammoniobutanal => 4-Trimethylammoniobutanoate. 4-Trimethylammoniobutanal + NAD+ + H2O <=> 4-Trimethylammoniobutanoate + NADH + H+ (R03283, EC 1.2.1.3). Catalysed by aldehyde dehydrogenase (NAD+): BLM14_07945, BLM14_08100, BLM14_14350, BLM14_20655, BLM14_23400.

## Compounds on the reference map, across all species
Acetyl-CoA; 2-Oxoglutarate; Glycine; Succinate; L-Lysine; Thiamin diphosphate; Butanoyl-CoA; Acetoacetate; 2-Oxoadipate; Acetoacetyl-CoA; L-Pipecolate; 5-Aminopentanoate; N6-(L-1,3-Dicarboxypropyl)-L-lysine; (S)-2,3,4,5-Tetrahydropyridine-2-carboxylate; Carnitine; Glutarate; Glutaryl-CoA; D-Lysine; Crotonoyl-CoA; L-2-Aminoadipate; 5-Aminopentanamide; (R)-2-Hydroxyglutarate; (3S)-3,6-Diaminohexanoate; (S)-3-Hydroxybutanoyl-CoA; 4-Trimethylammoniobutanal; 4-Trimethylammoniobutanoate; (3S,5S)-3,5-Diaminohexanoate; Procollagen 5-hydroxy-L-lysine; (3S)-3-Hydroxy-N6,N6,N6-trimethyl-L-lysine; Cadaverine; Protein lysine; N6-Acetyl-L-lysine; 5-Acetamidopentanoate; (S)-2-Hydroxyglutarate; 6-Amino-2-oxohexanoate; 5-Oxopentanoate; 5-Phosphooxy-L-lysine; (S)-5-Amino-3-oxohexanoic acid; N6,N6,N6-Trimethyl-L-lysine; D-Lysopine; L-2-Aminoadipate 6-semialdehyde; Delta1-Piperideine-2-carboxylate; 5-(D-Galactosyloxy)-L-lysine-procollagen; (2R,5S)-2,5-Diaminohexanoate; L-3-Aminobutyryl-CoA; Protein N6-methyl-L-lysine; Protein N6,N6-dimethyl-L-lysine; Protein N6,N6,N6-trimethyl-L-lysine; 6-Acetamido-2-oxohexanoate; 2-Amino-5-oxohexanoate; [Dihydrolipoyllysine-residue succinyltransferase] S-glutaryldihydrolipoyllysine; 5-Aminopentanal; Enzyme N6-(lipoyl)lysine; Enzyme N6-(dihydrolipoyl)lysine; L-Hydroxylysine; 4-Carboxy-1-hydroxybutyryl-ThPP

## Related pathways
  Citrate cycle (TCA cycle); Lysine biosynthesis; Penicillin and cephalosporin biosynthesis; Biotin metabolism
